Organism: Hassallia byssoidea VB512170. Proteins placed by automatic annotation (unreviewed entries).

Sub-pathway: iminoaspartate from L-aspartate (oxidase route)
Step 1 of 1: L-aspartate oxidase (EC 1.4.3.16). Genes: nadB (PI95_016720, A0A846H997)
  L-aspartate + O2 = iminosuccinate + H2O2 [RHEA:25876]

Sub-pathway: nicotinate D-ribonucleotide from nicotinate
Step 1 of 1: nicotinate phosphoribosyltransferase (EC 6.3.4.21). Genes: PI95_025375 (A0A846HER9)
  5-phospho-alpha-D-ribose 1-diphosphate + nicotinate + ATP + H2O = nicotinate beta-D-ribonucleotide + ADP + phosphate + diphosphate [RHEA:36163]

Sub-pathway: quinolinate from iminoaspartate
Step 1 of 1: quinolinate synthase (EC 2.5.1.72). Genes: nadA (PI95_005840, A0A846H3U5)
  iminosuccinate + dihydroxyacetone phosphate = quinolinate + phosphate + 2 H2O + H(+) [RHEA:25888]

Sub-pathway: nicotinate D-ribonucleotide from quinolinate
Step 1 of 1: nicotinate-nucleotide diphosphorylase (carboxylating) (EC 2.4.2.19). Genes: PI95_031875 (A0A846HK84)
  nicotinate beta-D-ribonucleotide + CO2 + diphosphate = quinolinate + 5-phospho-alpha-D-ribose 1-diphosphate + 2 H(+) [RHEA:12733]

Sub-pathway: deamido-NAD(+) from nicotinate D-ribonucleotide
Step 1 of 1: nicotinate-nucleotide adenylyltransferase (EC 2.7.7.18). Genes: nadD (PI95_008985, A0A846H844), nadD (PI95_025370, A0A846HEM1)
  nicotinate beta-D-ribonucleotide + ATP + H(+) = deamido-NAD(+) + diphosphate [RHEA:22860]

Sub-pathway: NAD(+) from deamido-NAD(+) (L-Gln route)
Step 1 of 1: NAD(+) synthase (glutamine-hydrolyzing) (EC 6.3.5.1). Genes: nadE (PI95_025355, A0A846HEJ8)
  deamido-NAD(+) + L-glutamine + ATP + H2O = L-glutamate + AMP + diphosphate + NAD(+) + H(+) [RHEA:24384]

Pathway: NAD(+) biosynthesis (cofactor biosynthesis) in Hassallia byssoidea VB512170.
